EMBL GEMs Campylobacter insulaenigrae NCTC 12927: Inorganic Ion Transport and Metabolism
Organism: Campylobacter insulaenigrae NCTC 12927
26 reactions and 13 genes.
The model file names no subsystems; reactions are grouped by the subsystem or pathway that their identifiers have in BiGG, VMH, KEGG or MetaCyc, so a group may be only a fragment of its pathway.

reaction | equation | compartment | EC | gene rule | PMID
CAt6pp: Calcium / sodium antiporter (1:1) | Calcium [cytosol] + Sodium [periplasm] ⇌ Sodium [cytosol] + Calcium [periplasm] | several | - | - | -
CLt3_2pp: Chloride transport out via proton antiport (2:1) (periplasm) | H+ [cytosol] + 2 Chloride [periplasm] → 2 Chloride [cytosol] + H+ [periplasm] | several | - | - | -
CU1Opp: Cuprous Oxidase (Cu+1) | 4 Cu+ + 4 H+ + O2 → 4 Cu2+ + 2 H2O | periplasm | 1.16.3 | CINS_RS01700 [WP_039649316_1] | -
CU2tpp: Copper transport in via permease (no H+) | Cu2+ [periplasm] → Cu2+ [cytosol] | several | - | zupT [WP_039650912_1] | -
MG2t3_2pp: Magnesium (Mg+2) transport in/out via proton antiport (periplasm) | 2 H+ [cytosol] + Magnesium [periplasm] ⇌ Magnesium [cytosol] + 2 H+ [periplasm] | several | - | - | -
NAt3_2pp: Sodium proton antiporter (H:NA is 2) (periplasm) | Sodium [cytosol] + 2 H+ [periplasm] → 2 H+ [cytosol] + Sodium [periplasm] | several | - | nhaA [WP_039651094_1] | -
NAt3pp: Sodium transport out via proton antiport (cytoplasm to periplasm) | Sodium [cytosol] + H+ [periplasm] → H+ [cytosol] + Sodium [periplasm] | several | - | CINS_RS00515 [WP_039648934_1] | -
NH4tpp: Ammonia reversible transport (periplasm) | Ammonium [periplasm] ⇌ Ammonium [cytosol] | several | - | none (spontaneous) | -
NI2t3pp: Nickle (Ni+2) transport out via proton antiport (periplasm) | Nickel [cytosol] + H+ [periplasm] → H+ [cytosol] + Nickel [periplasm] | several | - | CINS_RS04295 [WP_039650149_1] | -
O2tpp: O2 transport via diffusion (periplasm) | O2 [periplasm] ⇌ O2 [cytosol] | several | - | none (spontaneous) | -
SO4t2pp: Sulfate transport in via proton symport (periplasm to cytoplasm) | H+ [periplasm] + Sulfate [periplasm] → H+ [cytosol] + Sulfate [cytosol] | several | - | - | -
CD2t3pp: Cadmium (Cd+2) transport out via proton antiport (periplasm) | Cadmium [cytosol] + H+ [periplasm] → H+ [cytosol] + Cadmium [periplasm] | several | - | CINS_RS04295 [WP_039650149_1] | -
CD2tpp: Cadmium (+2) transport in via permease (no H+) | Cadmium [periplasm] → Cadmium [cytosol] | several | - | zupT [WP_039650912_1] | -
COBALT2t3pp: Cobalt (Co+2) transport out via proton antiport (periplasm) | Co2+ [cytosol] + H+ [periplasm] → H+ [cytosol] + Co2+ [periplasm] | several | - | CINS_RS04295 [WP_039650149_1] | -
COBALT2tpp: Cobalt transport in via permease (no H+) | Co2+ [periplasm] → Co2+ [cytosol] | several | - | zupT [WP_039650912_1] | -
FE2t3pp: Iron (Fe+2) transport out via proton antiport (periplasm) | Fe2+ [cytosol] + H+ [periplasm] → H+ [cytosol] + Fe2+ [periplasm] | several | - | CINS_RS04295 [WP_039650149_1] | -
FE2tpp: Iron (+2) transport in via permease (no H+) | Fe2+ [periplasm] → Fe2+ [cytosol] | several | - | zupT [WP_039650912_1] | -
FEROpp: Ferroxidase | 4 Fe2+ + 4 H+ + O2 → 4 Fe3+ + 2 H2O | periplasm | 1.16.3.1 | CINS_RS01700 [WP_039649316_1] | -
FE3abcpp: Iron (III) transport via ABC system (periplasm to cytoplasm) | ATP [cytosol] + H2O [cytosol] + Fe3+ [periplasm] → ADP [cytosol] + Fe3+ [cytosol] + H+ [cytosol] + Phosphate [cytosol] | several | 3.6.3.30 | CINS_RS07290 [WP_039651156_1] and CINS_RS07280 [WP_052251994_1] and WP_052251995.1 | -
Kt2pp: Potassium transport in via proton symport (periplasm) | H+ [periplasm] + Potassium [periplasm] → H+ [cytosol] + Potassium [cytosol] | several | - | CINS_RS04940 [WP_039650360_1] | -
Kt3pp: Potassium transport out via proton antiport (periplasm) | Potassium [cytosol] + H+ [periplasm] → H+ [cytosol] + Potassium [periplasm] | several | - | CINS_RS00515 [WP_039648934_1] or CINS_RS03740 [WP_039649970_1] | -
MN2t3pp: Manganese (Mn+2) transport out via proton antiport (periplasm) | Mn2+ [cytosol] + H+ [periplasm] → H+ [cytosol] + Mn2+ [periplasm] | several | - | CINS_RS04295 [WP_039650149_1] | -
MN2tpp: Manganese transport in via permease (no H+) | Mn2+ [periplasm] → Mn2+ [cytosol] | several | - | zupT [WP_039650912_1] | -
ZN2t3pp: Zinc (Zn+2) transport out via proton antiport (periplasm) | Zinc [cytosol] + H+ [periplasm] → H+ [cytosol] + Zinc [periplasm] | several | - | CINS_RS04295 [WP_039650149_1] | -
ZN2tpp: Zinc transport in via permease (no H+) | Zinc [periplasm] → Zinc [cytosol] | several | - | zupT [WP_039650912_1] | -
ZNabcpp: Zinc (Zn+2) transport via ABC system (periplasm) | ATP [cytosol] + H2O [cytosol] + Zinc [periplasm] → ADP [cytosol] + H+ [cytosol] + Phosphate [cytosol] + Zinc [cytosol] | several | 3.6.3.5 | CINS_RS00180 [WP_039648830_1] and CINS_RS00185 [WP_039648832_1] and CINS_RS00195 [WP_039648836_1] | -